Mycobactin biosynthesis in Microbacterium hydrocarbonoxydans

Class: Siderophore biosynthesis. Proteins placed by automatic annotation (unreviewed entries).

Other members. Genes: mbtK (RS84_02159, A0A0M2HKU6), iucB (RS84_02156, A0A0M2HS97)
